FMN biosynthesis in Trichococcus shcherbakoviae subsp. psychrophilus

Class: Cofactor biosynthesis. Proteins placed by automatic annotation (unreviewed entries).

Sub-pathway: FMN from riboflavin (ATP route)
Step 1 of 1: riboflavin kinase (EC 2.7.1.26); FAD synthase (EC 2.7.7.2). Genes: ribF (FHK04_06340, A0A5C5EA77)
  riboflavin + ATP = FMN + ADP + H(+) [RHEA:14357]
  FMN + ATP + H(+) = FAD + diphosphate [RHEA:17237]
